Organism: Streptococcus sinensis. Proteins placed by automatic annotation (unreviewed entries).

Sub-pathway: CDP-diacylglycerol from sn-glycerol 3-phosphate
Step 3 of 3: phosphatidate cytidylyltransferase (EC 2.7.7.41). Genes: SSIN_2018 (A0A0A0DDX1)
  a 1,2-diacyl-sn-glycero-3-phosphate + CTP + H(+) = a CDP-1,2-diacyl-sn-glycerol + diphosphate [RHEA:16229]

Pathway: CDP-diacylglycerol biosynthesis (phospholipid metabolism) in Streptococcus sinensis.
